Photosynthesis > photophosphorylation > chlororespiration > NADH dehydrogenase-like (NDH) complex > subcomplex B
Durio zibethinus, MapMan bin assignment (PLAZA 5.0)

Identifier: 1.1.8.1.3
Parent bin: Photosynthesis > photophosphorylation > chlororespiration > NADH dehydrogenase-like (NDH) complex
Child terms with annotated genes: Photosynthesis > photophosphorylation > chlororespiration > NADH dehydrogenase-like (NDH) complex > subcomplex B > component PnsB1/NDF1 (1); Photosynthesis > photophosphorylation > chlororespiration > NADH dehydrogenase-like (NDH) complex > subcomplex B > component PnsB2/NDF2 (1); Photosynthesis > photophosphorylation > chlororespiration > NADH dehydrogenase-like (NDH) complex > subcomplex B > component PnsB3/NDF4 (1); Photosynthesis > photophosphorylation > chlororespiration > NADH dehydrogenase-like (NDH) complex > subcomplex B > component PnsB4/NDF6 (1); Photosynthesis > photophosphorylation > chlororespiration > NADH dehydrogenase-like (NDH) complex > subcomplex B > component PnsB5/NDH18 (1)

Photosynthesis > photophosphorylation > chlororespiration > NADH dehydrogenase-like (NDH) complex > subcomplex B > component PnsB1/NDF1 (1):
Duzib192G1050

Photosynthesis > photophosphorylation > chlororespiration > NADH dehydrogenase-like (NDH) complex > subcomplex B > component PnsB2/NDF2 (1):
Duzib128G1885

Photosynthesis > photophosphorylation > chlororespiration > NADH dehydrogenase-like (NDH) complex > subcomplex B > component PnsB3/NDF4 (1):
Duzib192G0284

Photosynthesis > photophosphorylation > chlororespiration > NADH dehydrogenase-like (NDH) complex > subcomplex B > component PnsB4/NDF6 (1):
- Duzib205G1209

Photosynthesis > photophosphorylation > chlororespiration > NADH dehydrogenase-like (NDH) complex > subcomplex B > component PnsB5/NDH18 (1):
- Duzib212G0542
